# Bacterial chemotaxis - Coraliomargarita akajimensis
KEGG pathway caa02030
Organism: Coraliomargarita akajimensis (Prokaryotes > Bacteria > Verrucomicrobiota > Coraliomargarita)
Projected from a reference pathway through KEGG orthologs, so not all of it need apply to this organism.
Class: Cellular Processes > Cell motility

Interactions and regulation (reference wiring, genes placed by orthology)
Key: -> activation, -| inhibition, => induced expression, =| repressed expression, --- binding, -+- dissociation, ..> indirect effect, -/- lost interaction, ... state change.
Maltose -> Caka_1073 [malE]
D-Ribose -> Caka_1617 [rbsB]

Genes
Caka_1073: extracellular solute-binding protein family 1 [K10108]
Caka_1617: ABC-type sugar transport system periplasmic component-like protein [K10439]
Caka_0181: CheW protein [K03408]
Caka_0856: response regulator receiver protein [K03413]
